Chloroalkane and chloroalkene degradation - Microbulbifer sp. THAF38
KEGG pathway mict00625
Organism: Microbulbifer sp. THAF38 (Prokaryotes > Bacteria > other Gammaproteobacteria > Microbulbifer)
Genes are placed on KEGG's reference pathway by orthology. The organism may not use every step.
Class: Metabolism > Xenobiotics biodegradation and metabolism

[Reactions]
- 1,2-Dichloroethane => 2-Chloroethanol. 1,2-Dichloroethane + H2O <=> 2-Chloroethanol + Hydrochloric acid (R05284, EC 3.8.1.5). Catalysed by haloalkane dehalogenase: dhlA (FIU95_06845), dhmA (FIU95_07325).
- Chloroacetaldehyde => Chloroacetic acid. Chloroacetaldehyde + NAD+ + H2O <=> Chloroacetic acid + NADH + H+ (R05286, EC 1.2.1.3). Catalysed by aldehyde dehydrogenase (NAD+): alkH (FIU95_05440), ald2 (FIU95_14300).
- trans-1,3-Dichloropropene => trans-3-Chloro-2-propene-1-ol. trans-1,3-Dichloropropene + H2O <=> trans-3-Chloro-2-propene-1-ol + Hydrochloric acid (R05367, EC 3.8.1.5). Catalysed by haloalkane dehalogenase: dhlA, dhmA.
- trans-3-Chloro-2-propene-1-ol => trans-3-Chloroallyl aldehyde. trans-3-Chloro-2-propene-1-ol + NAD+ <=> trans-3-Chloroallyl aldehyde + NADH + H+ (R05233, EC 1.1.1.1). Catalysed by S-(hydroxymethyl)glutathione dehydrogenase / alcohol dehydrogenase: frmA (FIU95_17590).
- trans-3-Chloroallyl aldehyde => trans-3-Chloroacrylic acid. trans-3-Chloroallyl aldehyde + H2O <=> trans-3-Chloroacrylic acid + 2 H+ (R05237, EC 1.2.1.3). Catalysed by aldehyde dehydrogenase (NAD+): alkH, ald2.
- cis-1,3-Dichloropropene => cis-3-Chloro-2-propene-1-ol. cis-1,3-Dichloropropene + H2O <=> cis-3-Chloro-2-propene-1-ol + Hydrochloric acid (R05368, EC 3.8.1.5). Catalysed by haloalkane dehalogenase: dhlA, dhmA.
- cis-3-Chloro-2-propene-1-ol => cis-3-Chloroallyl aldehyde. cis-3-Chloro-2-propene-1-ol + NAD+ <=> cis-3-Chloroallyl aldehyde + NADH + H+ (R05234, EC 1.1.1.1). Catalysed by S-(hydroxymethyl)glutathione dehydrogenase / alcohol dehydrogenase: frmA.
- cis-3-Chloroallyl aldehyde => cis-3-Chloroacrylic acid. cis-3-Chloroallyl aldehyde + H2O <=> cis-3-Chloroacrylic acid + 2 H+ (R05238, EC 1.2.1.3). Catalysed by aldehyde dehydrogenase (NAD+): alkH, ald2.
